Lipid metabolism > fatty acid biosynthesis > plastidial fatty acid synthase (ptFAS) system > termination of fatty acid chains
Triticum aestivum, MapMan bin assignment (PLAZA 5.0)

Identifier: 5.1.4.7
Parent bin: Lipid metabolism > fatty acid biosynthesis > plastidial fatty acid synthase (ptFAS) system
Child terms with annotated genes: Lipid metabolism > fatty acid biosynthesis > plastidial fatty acid synthase (ptFAS) system > termination of fatty acid chains > oleoyl-ACP thioesterase (FATA) (3); Lipid metabolism > fatty acid biosynthesis > plastidial fatty acid synthase (ptFAS) system > termination of fatty acid chains > palmitoyl-ACP thioesterase (FATB) (5)

Lipid metabolism > fatty acid biosynthesis > plastidial fatty acid synthase (ptFAS) system > termination of fatty acid chains > oleoyl-ACP thioesterase (FATA) (3):
LOC123122051, LOC543005, LOC123104295

Lipid metabolism > fatty acid biosynthesis > plastidial fatty acid synthase (ptFAS) system > termination of fatty acid chains > palmitoyl-ACP thioesterase (FATB) (5):
LOC123147228, LOC123148128, LOC123156838, LOC123164387, LOC123168027
